LPS core biosynthesis in Olleya aquimaris

Class: Bacterial outer membrane biogenesis. Proteins placed by automatic annotation (unreviewed entries).

Member: lipid IVA 3-deoxy-D-manno-octulosonic acid transferase (EC 2.4.99.12). Genes: LY08_01835 (A0A327REU7)
  lipid IVA (E. coli) + CMP-3-deoxy-beta-D-manno-octulosonate = alpha-Kdo-(2->6)-lipid IVA (E. coli) + CMP + H(+) [RHEA:28066]
